Mureine biosynthesis in Desulfonema limicola 5ac10

Genome GCF_017377355.1 (Thermodesulfobacteriota); 11 of 11 orthologous groups present.

- MurA, UDP-N-acetylglucosamine enolpyruvyl transferase (COG0766; EC 2.5.1.7): dnl_RS03435 (WP_207690369.1, 416 aa)
  phosphoenolpyruvate + UDP-N-acetyl-alpha-D-glucosamine = UDP-N-acetyl-3-O-(1-carboxyvinyl)-alpha-D-glucosamine + phosphate
- MurB, UDP-N-acetylmuramate dehydrogenase (COG0812; 1.3.1.98): dnl_RS20275 (WP_207688044.1, 320 aa)
  UDP-N-acetyl-alpha-D-muramate + NADP(+) = UDP-N-acetyl-3-O-(1-carboxyvinyl)-alpha-D-glucosamine + NADPH + H(+)
- MurC, UDP-N-acetylmuramate-alanine ligase (COG0773; EC 6.3.2.8): dnl_RS01065 (WP_207689934.1, 473 aa), dnl_RS20280 (WP_207688045.1, 461 aa)
  UDP-N-acetyl-alpha-D-muramate + L-alanine + ATP = UDP-N-acetyl-alpha-D-muramoyl-L-alanine + ADP + phosphate + H(+)
- MurD, UDP-N-acetylmuramoylalanine-D-glutamate ligase (COG0771; EC 6.3.2.9): dnl_RS20295 (WP_207688048.1, 454 aa)
  UDP-N-acetyl-alpha-D-muramoyl-L-alanine + D-glutamate + ATP = UDP-N-acetyl-alpha-D-muramoyl-L-alanyl-D-glutamate + ADP + phosphate + H(+)
- MurE, UDP-N-acetylmuramyl tripeptide synthase (COG0769; EC 6.3.2.13): dnl_RS20310 (WP_207688051.1, 511 aa)
  UDP-N-acetyl-alpha-D-muramoyl-L-alanyl-D-glutamate + meso-2,6-diaminopimelate + ATP = UDP-N-acetyl-alpha-D-muramoyl-L-alanyl-gamma-D-glutamyl-meso-2,6-diaminopimelate + ADP + phosphate + H(+)
- MurF, UDP-N-acetylmuramyl pentapeptide synthase (COG0770; EC 6.3.2.10): dnl_RS20305 (WP_207688050.1, 475 aa)
  UDP-N-acetyl-alpha-D-muramoyl-L-alanyl-gamma-D-glutamyl-L-lysine + D-alanyl-D-alanine + ATP = UDP-N-acetyl-alpha-D-muramoyl-L-alanyl-gamma-D-glutamyl-L-lysyl-D-alanyl-D-alanine + ADP + phosphate + H(+)
- Rfe, UDP-N-acetylmuramyl pentapeptide phosphotransferase/UDP-N-acetylglucosamine-1-phosphate transferase (COG0472; EC 2.7.8.13): dnl_RS06885 (WP_207691009.1, 518 aa), dnl_RS08030 (WP_207691217.1, 390 aa), dnl_RS20300 (WP_207688049.1, 359 aa), dnl_RS26300 (WP_246514815.1, 585 aa)
  UDP-N-acetyl-alpha-D-muramoyl-L-alanyl-gamma-D-glutamyl-L-lysyl-D-alanyl-D-alanine + di-trans,octa-cis-undecaprenyl phosphate = Mur2Ac(oyl-L-Ala-gamma-D-Glu-L-Lys-D-Ala-D-Ala)-di-trans,octa-cis-undecaprenyl diphosphate + UMP
- MurG, UDP-N-acetylglucosamine:LPS N-acetylglucosamine transferase (COG0707; EC 2.4.1.227): dnl_RS20285 (WP_207688046.1, 366 aa)
  Mur2Ac(oyl-L-Ala-gamma-D-Glu-L-Lys-D-Ala-D-Ala)-di-trans,octa-cis-undecaprenyl diphosphate + UDP-N-acetyl-alpha-D-glucosamine = beta-D-GlcNAc-(1->4)-Mur2Ac(oyl-L-Ala-gamma-D-Glu-L-Lys-D-Ala-D-Ala)-di-trans,octa-cis-undecaprenyl diphosphate + UDP + H(+)
- MurI, Glutamate racemase (COG0796; EC 5.1.1.3): dnl_RS25555 (WP_207688996.1, 261 aa)
  L-glutamate = D-glutamate
- DdlA, D-alanine-D-alanine ligase (COG1181; EC 6.3.2.4): dnl_RS11980 (WP_207691963.1, 341 aa), dnl_RS11985 (WP_207691964.1, 336 aa), dnl_RS23265 (WP_207688590.1, 318 aa)
  2 D-alanine + ATP = D-alanyl-D-alanine + ADP + phosphate + H(+)
- Alr, Alanine racemase (COG0787; EC 5.1.1.1): dnl_RS15930 (WP_246514714.1, 381 aa)
  L-alanine = D-alanine
